Propanoate degradation in Pontibacillus marinus BH030004 = DSM 16465

Class: Organic acid metabolism. Proteins placed by automatic annotation (unreviewed entries).

Member: methylisocitrate lyase (EC 4.1.3.30). Genes: N783_11105 (A0A0A5GGU3)
  (2S,3R)-3-hydroxybutane-1,2,3-tricarboxylate = pyruvate + succinate [RHEA:16809]
